Organism: Homo sapiens
Evidence: text mining, prediction, high-throughput screens or automatic expansion of pathway diagrams; not curated as such by hand

Text-mined or predicted regulation:
- Transcription factors without a cited paper, each regulates transcription of [this gene product]: CEBPA, E2F1, E2F4, EGR1, ETS1, FOS, FOXA1, HNF4A, STAT1, TFAP2C, ZNF263 [PAZAR, DoRothEA confidence D]; CTCF [ARACNe-GTEx, PAZAR, DoRothEA confidence D]; CXXC4, KMT2A, NRF1, PKNOX1 [ReMap, DoRothEA confidence D]; SPI1 [JASPAR, PAZAR, DoRothEA confidence C]

Target: CUL1
Identifier: Q13616
Protein name: Cullin-1